Cell division > meiotic recombination > meiotic crossover > class II interference-insensitive crossover pathway > MUS81-dependent pathway
Marchantia polymorpha, MapMan bin assignment (MapMan store resource 538)

Identifier: 13.3.5.2.1
Parent bin: Cell division > meiotic recombination > meiotic crossover > class II interference-insensitive crossover pathway
Child terms with annotated genes: Cell division > meiotic recombination > meiotic crossover > class II interference-insensitive crossover pathway > MUS81-dependent pathway > MUS81-EME1 Holliday junction cleavage heterodimer (2)

Cell division > meiotic recombination > meiotic crossover > class II interference-insensitive crossover pathway > MUS81-dependent pathway > MUS81-EME1 Holliday junction cleavage heterodimer (2):
- mapoly0005s0161
- mapoly0041s0060
